One subsystem of EMBL GEMs Nitratifractor salsuginis DSM 16511, a genome-scale metabolic model of Nitratifractor salsuginis DSM 16511: 42 reactions and 30 genes.
The model file names no subsystems; reactions are grouped by the subsystem or pathway that their identifiers have in BiGG, VMH, KEGG or MetaCyc, so a group may be only a fragment of its pathway.

1. 2 Phosphoglycolate transport inout via proton symport
   H+ [extracellular space] + 2-Phosphoglycolate [extracellular space] ⇌ 2-Phosphoglycolate [cytosol] + H+ [cytosol]

2. 5 Methylthio D ribose transport inout via proton symport
   5-Methylthio-D-ribose [extracellular space] + H+ [extracellular space] ⇌ 5-Methylthio-D-ribose [cytosol] + H+ [cytosol]

3. L-alanine transport via ABC system
   ATP [cytosol] + H2O [cytosol] + L-Alanine [extracellular space] → ADP [cytosol] + L-Alanine [cytosol] + H+ [cytosol] + Phosphate [cytosol]
   Genes: WP_013553769.1 and WP_013553770.1 and WP_013553771.1 and WP_013553772.1 and WP_013553773.1

4. Calcium efflux  via ABC system, EC 3.6.3, 3.6.3.8
   ATP [cytosol] + Calcium [cytosol] + H2O [cytosol] → ADP [cytosol] + H+ [cytosol] + Phosphate [cytosol] + Calcium [extracellular space]
   Genes: WP_013553821.1

5. Calcium transport inout via proton antiporter
   Calcium [cytosol] + H+ [extracellular space] ⇌ H+ [cytosol] + Calcium [extracellular space]
   Genes: WP_013553744.1

6. Cadminum transport out via antiport
   Cadmium [cytosol] + H+ [extracellular space] + Potassium [extracellular space] → H+ [cytosol] + Potassium [cytosol] + Cadmium [extracellular space]
   Genes: WP_013553518.1

7. Citrate transport in via Ni complex
   Citrate [extracellular space] + H+ [extracellular space] + Nickel [extracellular space] → Citrate [cytosol] + H+ [cytosol] + Nickel [cytosol]

8. Cobalt (Co+2) transport via diffusion (extracellular to cytoplasm)
   Co2+ [cytosol] ⇌ Co2+ [extracellular space]
   Genes: WP_013554986.1

9. Copper export via ATPase, EC 3.6.3.4
   ATP [cytosol] + Cu2+ [cytosol] + H2O [cytosol] → ADP [cytosol] + H+ [cytosol] + Phosphate [cytosol] + Cu2+ [extracellular space]
   Genes: WP_013554612.1

10. L cystine transport via ABC system
   ATP [cytosol] + H2O [cytosol] + L-Cystathionine [extracellular space] → ADP [cytosol] + L-Cystathionine [cytosol] + H+ [cytosol] + Phosphate [cytosol]

11. Dodecanoate transport via proton symport
   Dodecanoate (n-C12:0) [periplasm] + H+ [periplasm] → Dodecanoate (n-C12:0) [cytosol] + H+ [cytosol]

12. Iron (II) transport via ABC system
   ATP [cytosol] + H2O [cytosol] + Fe2+ [extracellular space] → ADP [cytosol] + Fe2+ [cytosol] + H+ [cytosol] + Phosphate [cytosol]
   Genes: WP_013552994.1 or WP_013553402.1 or WP_013553673.1

13. Fumarate reversible transport via symport
   Fumarate [extracellular space] + H+ [extracellular space] ⇌ Fumarate [cytosol] + H+ [cytosol]
   Genes: WP_013554576.1

14. Galactitol transport via PEP:Pyr PTS
   Phosphoenolpyruvate [cytosol] + Galactitol [extracellular space] → Galactitol 1-phosphate [cytosol] + Pyruvate [cytosol]

15. L glutamate transport via proton symport  reversible
   L-Glutamate [extracellular space] + H+ [extracellular space] ⇌ L-Glutamate [cytosol] + H+ [cytosol]
   Genes: WP_013554576.1

16. Na+/glutamate symport
   L-Glutamate [extracellular space] + Sodium [extracellular space] → L-Glutamate [cytosol] + Sodium [cytosol]
   Genes: WP_013554576.1

17. Glycine transport via ABC system
   ATP [cytosol] + H2O [cytosol] + Glycine [periplasm] → ADP [cytosol] + Glycine [cytosol] + H+ [cytosol] + Phosphate [cytosol]
   Genes: WP_013554634.1 and WP_013554635.1 and WP_013554636.1 and WP_013554637.1

18. Hexadecanoate transport via proton symport
   H+ [periplasm] + Hexadecanoate (n-C16:0) [periplasm] → H+ [cytosol] + Hexadecanoate (n-C16:0) [cytosol]

19. Ydroxyphenylacetate transport in via proton symporter
   H+ [extracellular space] + 4-Hydroxyphenylacetate [extracellular space] ⇌ H+ [cytosol] + 4-Hydroxyphenylacetate [cytosol]

20. L-isoleucine transport via ABC system
   ATP [cytosol] + H2O [cytosol] + L-Isoleucine [extracellular space] → ADP [cytosol] + H+ [cytosol] + L-Isoleucine [cytosol] + Phosphate [cytosol]
   Genes: WP_013553769.1 and WP_013553770.1 and WP_013553771.1 and WP_013553772.1 and WP_013553773.1

21. L isoleucine reversible transport via proton symport
   H+ [extracellular space] + L-Isoleucine [extracellular space] ⇌ H+ [cytosol] + L-Isoleucine [cytosol]
   Genes: WP_013553640.1 and WP_013553641.1

22. Inositol transport in via proton symport
   H+ [extracellular space] + Myo-Inositol [extracellular space] ⇌ H+ [cytosol] + Myo-Inositol [cytosol]

23. Potassium transport via uniport (facilitated diffusion)
   Potassium [extracellular space] → Potassium [cytosol]
   Genes: WP_013553517.1

24. L-leucine transport via ABC system
   ATP [cytosol] + H2O [cytosol] + L-Leucine [extracellular space] → ADP [cytosol] + H+ [cytosol] + L-Leucine [cytosol] + Phosphate [cytosol]
   Genes: WP_013553769.1 and WP_013553770.1 and WP_013553771.1 and WP_013553772.1 and WP_013553773.1

25. L leucine reversible transport via proton symport
   H+ [extracellular space] + L-Leucine [extracellular space] ⇌ H+ [cytosol] + L-Leucine [cytosol]
   Genes: WP_013553640.1 and WP_013553641.1

26. L malate reversible transport via proton symport
   H+ [extracellular space] + L-Malate [extracellular space] ⇌ H+ [cytosol] + L-Malate [cytosol]
   Genes: WP_013554576.1

27. Magnesium transport in/out via permease (no H+)
   Magnesium [extracellular space] → Magnesium [cytosol]
   Genes: WP_013554181.1 or WP_013554986.1

28. Manganese transport via ABC system, EC 3.6.3.35
   ATP [cytosol] + H2O [cytosol] + Mn2+ [extracellular space] → ADP [cytosol] + H+ [cytosol] + Mn2+ [cytosol] + Phosphate [cytosol]
   Genes: WP_013553586.1 and WP_013553587.1 and WP_013553588.1

29. Manganese transport in via proton symport
   H+ [extracellular space] + Mn2+ [extracellular space] → H+ [cytosol] + Mn2+ [cytosol]
   Genes: WP_013553935.1

30. Sodium proton antiporter (H:NA is 2)
   Sodium [cytosol] + 2 H+ [extracellular space] → 2 H+ [cytosol] + Sodium [extracellular space]
   Genes: WP_013553201.1 or WP_013553645.1

31. Ammonia ireversible transport (periplasm)
   H+ [periplasm] + Ammonium [periplasm] → H+ [cytosol] + Ammonium [cytosol]
   Genes: WP_013553973.1

32. Octadecanoate transport via proton symport
   H+ [periplasm] + Octadecanoate (n-C18:0) [periplasm] → H+ [cytosol] + Octadecanoate (n-C18:0) [cytosol]

33. Octadecenoate transport via proton symport
   H+ [periplasm] + Octadecenoate (n-C18:1) [periplasm] → H+ [cytosol] + Octadecenoate (n-C18:1) [cytosol]

34. PACt2r
   H+ [extracellular space] + Phenylacetic acid [extracellular space] ⇌ H+ [cytosol] + Phenylacetic acid [cytosol]

35. D O Phosphoserine transport inout via proton symport
   H+ [extracellular space] + D-O-Phosphoserine [extracellular space] ⇌ H+ [cytosol] + D-O-Phosphoserine [cytosol]

36. Sulfate transport in via proton symport
   H+ [extracellular space] + Sulfate [extracellular space] → H+ [cytosol] + Sulfate [cytosol]
   Genes: WP_042204289.1

37. Sulfur diffusion
   Sulfur [extracellular space] ⇌ Sulfur [cytosol]
   Genes: none (spontaneous)

38. Tetradecanoate transport via proton symport
   H+ [periplasm] + Tetradecanoate (n-C14:0) [periplasm] → H+ [cytosol] + Tetradecanoate (n-C14:0) [cytosol]

39. L-valine transport via ABC system
   ATP [cytosol] + H2O [cytosol] + L-Valine [extracellular space] → ADP [cytosol] + H+ [cytosol] + Phosphate [cytosol] + L-Valine [cytosol]
   Genes: WP_013553769.1 and WP_013553770.1 and WP_013553771.1 and WP_013553772.1 and WP_013553773.1

40. L valine reversible transport via proton symport
   H+ [extracellular space] + L-Valine [extracellular space] ⇌ H+ [cytosol] + L-Valine [cytosol]
   Genes: WP_013553640.1 and WP_013553641.1

41. Zinc transport out via antiport
   Zinc [cytosol] + H+ [extracellular space] + Potassium [extracellular space] → H+ [cytosol] + Potassium [cytosol] + Zinc [extracellular space]
   Genes: WP_013553518.1

42. Zinc transport via ABC system, EC 3.6.3.5
   ATP [cytosol] + H2O [cytosol] + Zinc [extracellular space] → ADP [cytosol] + H+ [cytosol] + Phosphate [cytosol] + Zinc [cytosol]
   Genes: WP_013553586.1 and WP_013553587.1 and WP_013553588.1

Genes: WP_013553769.1, WP_013553770.1, WP_013553771.1, WP_013553772.1, WP_013553773.1, WP_013553821.1, WP_013553744.1, WP_013553518.1, WP_013554986.1, WP_013554612.1, WP_013552994.1, WP_013553402.1, WP_013553673.1, WP_013554576.1, WP_013554634.1, WP_013554635.1, WP_013554636.1, WP_013554637.1, WP_013553640.1, WP_013553641.1, WP_013553517.1, WP_013554181.1, WP_013553586.1, WP_013553587.1, WP_013553588.1, WP_013553935.1, WP_013553201.1, WP_013553645.1, WP_013553973.1, WP_042204289.1

Subsystem: Transport